Glycolysis / Gluconeogenesis - Vibrio fluvialis
KEGG pathway vfl00010
Organism: Vibrio fluvialis (Prokaryotes > Bacteria > other Gammaproteobacteria > Vibrio)
Derived from the reference map by orthology, which does not show that the pathway is active here.
Class: Metabolism > Carbohydrate metabolism

Glycolysis is the process of converting glucose into pyruvate and generating small amounts of ATP (energy) and NADH (reducing power). It is a central pathway that produces important precursor metabolites: six-carbon compounds of glucose-6P and fructose-6P and three-carbon compounds of glycerone-P, glyceraldehyde-3P, glycerate-3P, phosphoenolpyruvate, and pyruvate. Acetyl-CoA, another important precursor metabolite, is produced by oxidative decarboxylation of pyruvate. When the enzyme genes of this pathway are examined in completely sequenced genomes, the reaction steps of three-carbon compounds from glycerone-P to pyruvate form a conserved core module, which is found in almost all organisms and which sometimes contains operon structures in bacterial genomes. Gluconeogenesis is a synthesis pathway of glucose from noncarbohydrate precursors. It is essentially a reversal of glycolysis with minor variations of alternative paths.

[Gluconeogenesis, oxaloacetate => fructose-6P (module M00003, complete in this genome)]
(1) Oxaloacetate => Phosphoenolpyruvate. ATP + Oxaloacetate <=> ADP + Phosphoenolpyruvate + CO2 (R00341, EC 4.1.1.49). Catalysed by phosphoenolpyruvate carboxykinase (ATP): pckA (AL536_21250).
(2) Phosphoenolpyruvate <=> 2-Phospho-D-glycerate. 2-Phospho-D-glycerate <=> Phosphoenolpyruvate + H2O (R00658, EC 4.2.1.11). Catalysed by enolase 1/2/3: AL536_08040.
(3) 2-Phospho-D-glycerate <=> 3-Phospho-D-glycerate (R01518, EC 5.4.2.12). Catalysed by 2,3-bisphosphoglycerate-independent phosphoglycerate mutase: AL536_19195.
(4) 3-Phospho-D-glycerate <=> 3-Phospho-D-glyceroyl phosphate. ATP + 3-Phospho-D-glycerate <=> ADP + 3-Phospho-D-glyceroyl phosphate (R01512, EC 2.7.2.3). Catalysed by phosphoglycerate kinase: pgk (AL536_18380).
(5) 3-Phospho-D-glyceroyl phosphate <=> D-Glyceraldehyde 3-phosphate. D-Glyceraldehyde 3-phosphate + Orthophosphate + NAD+ <=> 3-Phospho-D-glyceroyl phosphate + NADH + H+ (R01061, EC 1.2.1.12). Catalysed by glyceraldehyde 3-phosphate dehydrogenase (phosphorylating): AL536_01340, gap (AL536_15800).
(6) D-Glyceraldehyde 3-phosphate <=> Glycerone phosphate (R01015, EC 5.3.1.1). Catalysed by triosephosphate isomerase (TIM): AL536_21635.
(7) Glycerone phosphate + D-Glyceraldehyde 3-phosphate <=> D-Fructose 1,6-bisphosphate. D-Fructose 1,6-bisphosphate <=> Glycerone phosphate + D-Glyceraldehyde 3-phosphate (R01068, EC 4.1.2.13). Catalysed by fructose-bisphosphate aldolase, class II: AL536_18375.
(8) D-Fructose 1,6-bisphosphate => D-Fructose 6-phosphate. D-Fructose 1,6-bisphosphate + H2O <=> D-Fructose 6-phosphate + Orthophosphate (R00762, EC 3.1.3.11). Catalysed by fructose-1,6-bisphosphatase II: glpX (AL536_21555); fructose-1,6-bisphosphatase I: AL536_22250.

[Pyruvate oxidation, pyruvate => acetyl-CoA (module M00307, complete in this genome)]
(1) Pyruvate + Thiamin diphosphate => 2-(alpha-Hydroxyethyl)thiamine diphosphate. Pyruvate + Thiamin diphosphate <=> 2-(alpha-Hydroxyethyl)thiamine diphosphate + CO2 (R00014, EC 1.2.4.1). Catalysed by pyruvate dehydrogenase E1 component: aceE (AL536_08205).
(2) 2-(alpha-Hydroxyethyl)thiamine diphosphate + Enzyme N6-(lipoyl)lysine <=> [Dihydrolipoyllysine-residue acetyltransferase] S-acetyldihydrolipoyllysine + Thiamin diphosphate (R03270, EC 1.2.4.1). Catalysed by pyruvate dehydrogenase E1 component: aceE.
(3) [Dihydrolipoyllysine-residue acetyltransferase] S-acetyldihydrolipoyllysine <=> Acetyl-CoA + Enzyme N6-(dihydrolipoyl)lysine. Acetyl-CoA + Enzyme N6-(dihydrolipoyl)lysine <=> CoA + [Dihydrolipoyllysine-residue acetyltransferase] S-acetyldihydrolipoyllysine (R02569, EC 2.3.1.12). Catalysed by pyruvate dehydrogenase E2 component (dihydrolipoyllysine-residue acetyltransferase): aceF (AL536_08210).
  Alternative to steps 1-3: Pyruvate => Acetyl-CoA. Pyruvate + CoA + NAD+ <=> Acetyl-CoA + CO2 + NADH + H+ (R00209, EC 1.2.1.104). Catalysed by pyruvate dehydrogenase E1 component: aceE; dihydrolipoyl dehydrogenase: lpdA (AL536_08215); pyruvate dehydrogenase E2 component (dihydrolipoyllysine-residue acetyltransferase): aceF. Alternatively: 2 Reduced ferredoxin + Acetyl-CoA + CO2 + 2 H+ <=> 2 Oxidized ferredoxin + Pyruvate + CoA (R01196, EC 1.2.7.11). Catalysed by 2-oxoglutarate/2-oxoacid ferredoxin oxidoreductase subunit alpha: AL536_11205; 2-oxoglutarate/2-oxoacid ferredoxin oxidoreductase subunit beta: AL536_11210.
(4) Enzyme N6-(dihydrolipoyl)lysine <=> Enzyme N6-(lipoyl)lysine. Enzyme N6-(dihydrolipoyl)lysine + NAD+ <=> Enzyme N6-(lipoyl)lysine + NADH + H+ (R07618, EC 1.8.1.4). Catalysed by dihydrolipoyl dehydrogenase: lpdA.

[Glycolysis (Embden-Meyerhof pathway), glucose => pyruvate (module M00001, partly present)]
(1) alpha-D-Glucose => alpha-D-Glucose 6-phosphate. Reaction R01786 or R02189 or R09085. No gene is listed for this step.
(2) alpha-D-Glucose 6-phosphate <=> D-Fructose 6-phosphate (R13199, EC 5.3.1.9). Catalysed by glucose-6-phosphate isomerase: AL536_18965.
(3) D-Fructose 6-phosphate => D-Fructose 1,6-bisphosphate. ATP + D-Fructose 6-phosphate <=> ADP + D-Fructose 1,6-bisphosphate (R00756, EC 2.7.1.11). Catalysed by 6-phosphofructokinase 1: pfkA (AL536_21550).
(4) D-Fructose 1,6-bisphosphate <=> Glycerone phosphate + D-Glyceraldehyde 3-phosphate. Reaction R01068 (AL536_18375), as in step 7 of module M00003.
(5) Glycerone phosphate <=> D-Glyceraldehyde 3-phosphate. Reaction R01015 (AL536_21635), as in step 6 of module M00003.
(6) D-Glyceraldehyde 3-phosphate <=> 3-Phospho-D-glyceroyl phosphate. Reaction R01061 (AL536_01340, gap), as in step 5 of module M00003.
(7) 3-Phospho-D-glyceroyl phosphate <=> 3-Phospho-D-glycerate. Reaction R01512 (pgk), as in step 4 of module M00003.
(8) 3-Phospho-D-glycerate <=> 2-Phospho-D-glycerate. Reaction R01518 (AL536_19195), as in step 3 of module M00003.
(9) 2-Phospho-D-glycerate <=> Phosphoenolpyruvate. Reaction R00658 (AL536_08040), as in step 2 of module M00003.
(10) Phosphoenolpyruvate => Pyruvate. ATP + Pyruvate <=> ADP + Phosphoenolpyruvate (R00200, EC 2.7.1.40). Catalysed by pyruvate kinase: pyk (AL536_10555), pyk (AL536_02860), AL536_18340.

[Further reactions]
  alpha-D-Glucose <=> beta-D-Glucose (R01602, EC 5.1.3.3). Catalysed by aldose 1-epimerase: galM (AL536_17445), AL536_04040.
  alpha-D-Glucose 6-phosphate <=> beta-D-Glucose 6-phosphate (R02739, EC 5.1.3.15, 5.3.1.9). Catalysed by glucose-6-phosphate 1-epimerase: AL536_15805; glucose-6-phosphate isomerase: AL536_18965.
  alpha-D-Glucose 6-phosphate <=> beta-D-Fructose 6-phosphate (R02740, EC 5.3.1.9). Catalysed by glucose-6-phosphate isomerase: AL536_18965.
  Pyruvate <=> Phosphoenolpyruvate. ATP + Pyruvate + H2O <=> AMP + Phosphoenolpyruvate + Orthophosphate (R00199, EC 2.7.9.2). Catalysed by pyruvate, water dikinase: AL536_00740.
  Acetate => Acetyl-CoA. ATP + Acetate + CoA <=> AMP + Diphosphate + Acetyl-CoA (R00235, EC 6.2.1.1). Catalysed by acetyl-CoA synthetase: acs (AL536_19435).
  Acetaldehyde <=> Acetate. Acetaldehyde + NADP+ + H2O <=> Acetate + NADPH + H+ (R00711, EC 1.2.1.-). Catalysed by aldehyde dehydrogenase: AL536_05760.
  (S)-Lactate <=> Pyruvate. (S)-Lactate + NAD+ <=> Pyruvate + NADH + H+ (R00703, EC 1.1.1.27). Catalysed by L-lactate dehydrogenase: AL536_13195.
  Ethanol <=> Acetaldehyde. Ethanol + NAD+ <=> Acetaldehyde + NADH + H+ (R00754, EC 1.1.1.1). Catalysed by S-(hydroxymethyl)glutathione dehydrogenase / alcohol dehydrogenase: AL536_16730; acetaldehyde dehydrogenase / alcohol dehydrogenase: AL536_10420; alcohol dehydrogenase: AL536_05295.
  D-Glucose 1-phosphate <=> alpha-D-Glucose 6-phosphate (R00959, EC 5.4.2.2). Catalysed by phosphoglucomutase: AL536_09990.
  D-Glucose => alpha-D-Glucose 6-phosphate. Protein N(pi)-phospho-L-histidine + D-Glucose <=> Protein histidine + alpha-D-Glucose 6-phosphate (R02738, EC 2.7.1.199). Catalysed by sugar PTS system EIIA component: AL536_16370; glucose PTS system EIICB or EIICBA component: AL536_10530; glucose PTS system EIICBA or EIICB component: AL536_10520.
  Salicin => Salicin 6-phosphate. Protein N(pi)-phospho-L-histidine + Salicin <=> Protein histidine + Salicin 6-phosphate (R04394, EC 2.7.1.-). Catalysed by sugar PTS system EIIA component: AL536_16370.
  Salicin 6-phosphate => beta-D-Glucose 6-phosphate. Salicin 6-phosphate + H2O <=> Salicyl alcohol + beta-D-Glucose 6-phosphate (R05134, EC 3.2.1.86). Catalysed by 6-phospho-beta-glucosidase: AL536_11510.
  Arbutin => Arbutin 6-phosphate. Protein N(pi)-phospho-L-histidine + Arbutin <=> Protein histidine + Arbutin 6-phosphate (R05132, EC 2.7.1.-). Catalysed by sugar PTS system EIIA component: AL536_16370.
  Arbutin 6-phosphate => beta-D-Glucose 6-phosphate. Arbutin 6-phosphate + H2O <=> Hydroquinone + beta-D-Glucose 6-phosphate (R05133, EC 3.2.1.86). Catalysed by 6-phospho-beta-glucosidase: AL536_11510.

[Compounds on the reference map, across all species]
Pyruvate; Acetyl-CoA; D-Glucose; Acetate; Oxaloacetate; Thiamin diphosphate; Phosphoenolpyruvate; Acetaldehyde; D-Fructose 6-phosphate; D-Glucose 1-phosphate; Glycerone phosphate; D-Glyceraldehyde 3-phosphate; (S)-Lactate; 3-Phospho-D-glycerate; beta-D-Glucose; 3-Phospho-D-glyceroyl phosphate; alpha-D-Glucose; D-Fructose 1,6-bisphosphate; Ethanol; 2-Phospho-D-glycerate; alpha-D-Glucose 6-phosphate; 2,3-Bisphospho-D-glycerate; beta-D-Glucose 6-phosphate; Salicin; 2-(alpha-Hydroxyethyl)thiamine diphosphate; Arbutin; Arbutin 6-phosphate; Salicin 6-phosphate; Enzyme N6-(lipoyl)lysine; Enzyme N6-(dihydrolipoyl)lysine; [Dihydrolipoyllysine-residue acetyltransferase] S-acetyldihydrolipoyllysine

[Modules complete in this genome]
  Glycolysis, core module involving three-carbon compounds (M00002)
  Gluconeogenesis, oxaloacetate => fructose-6P (M00003)
  Pyruvate oxidation, pyruvate => acetyl-CoA (M00307)

[Related pathways]
  Citrate cycle (TCA cycle); Pentose phosphate pathway; Starch and sucrose metabolism; Pyruvate metabolism; Propanoate metabolism; Carbon fixation by Calvin cycle
